# Cardiac muscle contraction - Buceros rhinoceros silvestris (rhinoceros hornbill)
KEGG pathway brhi04260
Organism: Buceros rhinoceros silvestris (rhinoceros hornbill) (Eukaryotes > Animals > Birds > other Telluraves)
Derived from the reference map by orthology, which does not show that the pathway is active here.
Class: Organismal Systems > Circulatory system

Contraction of the heart is a complex process initiated by the electrical excitation of cardiac myocytes (excitation-contraction coupling, ECC). In cardiac myocytes, Ca2+ influx induced by activation of voltage-dependent L-type Ca channels (DHP receptors) upon membrane depolarization triggers the release of Ca2+ via Ca2+ release channels (ryanodine receptors) of sarcoplasmic reticulum (SR) through a Ca2+ -induced Ca release (CICR) mechanism. Ca2+ ions released via the CICR mechanism diffuse through the cytosolic space to contractile proteins to bind to troponinC resulting in the release of inhibition induced by troponinI. The Ca2+ binding to troponinC thereby triggers the sliding of thin and thick filaments, that is, the activation of a crossbridge and subsequent cardiac force development and/or cell shortening. Recovery occurs as Ca2+ is pumped out of the cell by the Na+/Ca2+ exchanger (NCX) or is returned to the sarcoplasmic reticulum (SR) by sarco(endo)plasmic Ca2+ -ATPase (SERCA) pumps on the non-junctional region of the SR.

## Interactions and regulation (reference wiring, genes placed by orthology)
* The complex of 104490070 [TRDN]/104493143 [TRDN] + ASPH binds 104493104 [CASQ2].
* Calcium cation binds TNNC1.
* TNNC1 binds TNNT2.
* TNNT2 binds 104502037 [TPM1] group (104502037 [TPM1], 104495126 [TPM2], 104489590 [TPM3], 104500985 [TPM3], 104489620 [TPM4]).
* 104502037 [TPM1] group binds 104502241 [ACTC1].
* 104502241 [ACTC1] binds MYL4 group (MYL4, 104490205 [MYH6_7], 104494937 [MYL2], 104495658 [MYL3]).
* Calcium cation dissociates from TNNC1.
* TNNT2 binds TNNC1.
* 104502241 [ACTC1] dissociates from MYL4 group.

## Genes
* 104496602: voltage-dependent L-type calcium channel subunit alpha-1D [K04851]
* CACNA1S (104501442): voltage-dependent L-type calcium channel subunit alpha-1S [K04857]
* CACNA2D1 (104492037): voltage-dependent calcium channel subunit alpha-2/delta-1 [K04858]
* CACNG1 (104489242): voltage-dependent calcium channel gamma-1 subunit [K04866]
* 104489123: voltage-dependent calcium channel gamma-2 subunit-like [K04867]
* CACNG2 (104499348): voltage-dependent calcium channel gamma-2 subunit [K04868]
* CACNG4 (104489245): voltage-dependent calcium channel gamma-4 subunit [K04869]
* CACNG5 (104493353): voltage-dependent calcium channel gamma-5 subunit isoform X1 [K04870]
* ASPH (104496189): aspartyl/asparaginyl beta-hydroxylase [K00476; EC 1.14.11.16]
* 104493104: calsequestrin-2 [K23445]
* 104490070: triadin-like [K23449]
* 104493143: triadin-like [K23449]
* ATP2A2 (104489451): sarcoplasmic/endoplasmic reticulum calcium ATPase 2 [K05853; EC 7.2.2.10]
* 104492191: sarcoplasmic/endoplasmic reticulum calcium ATPase 3 [K05853; EC 7.2.2.10]
* TNNC1 (104499767): troponin C, slow skeletal and cardiac muscles isoform X1 [K05865]
* TNNT2 (104502105): troponin T, cardiac muscle [K12045]
* 104502037: tropomyosin alpha-3 chain [K10373]
* 104495126: tropomyosin beta chain-like [K10374]
* 104489590: tropomyosin alpha-3 chain [K09290]
* 104500985: tropomyosin beta chain-like [K09290]
* 104489620: tropomyosin alpha-1 chain-like [K10375]
* 104502241: actin, alpha cardiac muscle 1-like [K12314]
* 104490205: myosin-6 [K17751]
* 104494937: myosin regulatory light chain 2A, cardiac muscle isoform [K10351]
* 104495658: myosin light chain 1, cardiac muscle [K12749]
* MYL4 (104490791): myosin light chain 4 [K12750]
* 104488603: cytochrome b-c1 complex subunit Rieske, mitochondrial [K00411; EC 7.1.1.8]
* 104497813: cytochrome b-c1 complex subunit 1, mitochondrial [K00414]
* 104496816: cytochrome b-c1 complex subunit 2, mitochondrial [K00415]
* 104488708: cytochrome b-c1 complex subunit 6, mitochondrial [K00416]
* 104497987: cytochrome b-c1 complex subunit 7 [K00417]
* 104491784: cytochrome b-c1 complex subunit 10 [K00420]
* 104494148: cytochrome c oxidase subunit 4 isoform 1, mitochondrial [K02263]
* 104494552: cytochrome c oxidase subunit 5A, mitochondrial [K02264]
* 104501018: cytochrome c oxidase subunit 6A1, mitochondrial-like [K02266]
* 104493824: cytochrome c oxidase subunit 6B1-like [K02267]
* 104489248: cytochrome c oxidase subunit 6C [K02268]
* 104491541: cytochrome c oxidase subunit 7A2, mitochondrial-like [K02270]
* COX7A2L (104498877): cytochrome c oxidase subunit 7A-related protein, mitochondrial [K02270]
* 104487820: cytochrome c oxidase subunit 7B, mitochondrial-like [K02271]
* 104501638: cytochrome c oxidase subunit 7C, mitochondrial [K02272]
* 104489553: sodium/calcium exchanger 3 [K05849]
* SLC8A1 (104497019): LOW QUALITY PROTEIN: sodium/calcium exchanger 1 [K05849]
* SLC9A7 (104490446): sodium/hydrogen exchanger 7 [K12041]
* SLC9A6 (104494130): sodium/hydrogen exchanger 6 [K12041]
* 104498165: sodium/potassium-transporting ATPase subunit alpha-1 [K01539; EC 7.2.2.13]
* ATP1B4 (104489194): protein ATP1B4 [K01540]
* ATP1B1 (104490135): sodium/potassium-transporting ATPase subunit beta-1 [K01540]
* ATP1B3 (104496891): sodium/potassium-transporting ATPase subunit beta-3 [K01540]
* FXYD2 (104491050): sodium/potassium-transporting ATPase subunit gamma [K01538]
* SLC9A1 (104501950): sodium/hydrogen exchanger 1 [K05742]
